Protoporphyrin-IX biosynthesis in Rubritalea squalenifaciens DSM 18772

Class: Porphyrin-containing compound metabolism. Proteins placed by automatic annotation (unreviewed entries).

Sub-pathway: 5-aminolevulinate from L-glutamyl-tRNA(Glu)
Step 1 of 2: glutamyl-tRNA reductase (EC 1.2.1.70). Genes: hemA (SAMN02745181_1471, A0A1M6HH64)
  (S)-4-amino-5-oxopentanoate + tRNA(Glu) + NADP(+) = L-glutamyl-tRNA(Glu) + NADPH + H(+) [RHEA:12344]
Step 2 of 2: glutamate-1-semialdehyde 2,1-aminomutase (EC 5.4.3.8). Genes: hemL (SAMN02745181_1092, A0A1M6EQ21)
  (S)-4-amino-5-oxopentanoate = 5-aminolevulinate [RHEA:14265]

Sub-pathway: coproporphyrinogen-III from 5-aminolevulinate
Step 1 of 4: porphobilinogen synthase (EC 4.2.1.24). Genes: SAMN02745181_3531 (A0A1M6R2J8)
  2 5-aminolevulinate = porphobilinogen + 2 H2O + H(+) [RHEA:24064]
Step 4 of 4: uroporphyrinogen decarboxylase (EC 4.1.1.37). Genes: hemE (SAMN02745181_2244, A0A1M6KYX6)
  uroporphyrinogen III + 4 H(+) = coproporphyrinogen III + 4 CO2 [RHEA:19865]

Sub-pathway: protoporphyrinogen-IX from coproporphyrinogen-III (O2 route)
Step 1 of 1: coproporphyrinogen oxidase (EC 1.3.3.3). Genes: hemF (SAMN02745181_0171, A0A1M6BBU2)
  coproporphyrinogen III + O2 + 2 H(+) = protoporphyrinogen IX + 2 CO2 + 2 H2O [RHEA:18257]
